Pathway: Peroxisome - Actinomycetospora sp. NBC_00405
KEGG pathway acty04146
Organism: Actinomycetospora sp. NBC_00405 (Prokaryotes > Bacteria > Actinomycetota > Actinomycetospora)
Genes are placed on KEGG's reference pathway by orthology. The organism may not use every step.
Class: Cellular Processes > Transport and catabolism

## Genes
  OG774_25235: NADP-dependent isocitrate dehydrogenase [K00031; EC 1.1.1.42]
  OG774_16485: acyl-CoA dehydrogenase family protein [K00232; EC 1.3.3.6]
  OG774_02315: FAD-binding oxidoreductase [K00273; EC 1.4.3.3]
  OG774_17750: hydroxymethylglutaryl-CoA lyase [K01640; EC 4.1.3.4]
  OG774_24300: CoA transferase [K01796; EC 5.1.99.4]
  OG774_01250: AMP-binding protein [K01897; EC 6.2.1.3]
  OG774_03045: AMP-dependent synthetase/ligase [K01897; EC 6.2.1.3]
  OG774_07230: AMP-binding protein [K01897; EC 6.2.1.3]
  OG774_18015: AMP-binding protein [K01897; EC 6.2.1.3]
  OG774_19815: AMP-binding protein [K01897; EC 6.2.1.3]
  nudC (OG774_27530): NAD(+) diphosphatase [K03426; EC 3.6.1.22]
  OG774_18700: catalase [K03781; EC 1.11.1.6]
  OG774_14585: superoxide dismutase [K04564; EC 1.15.1.1]
  OG774_01160: superoxide dismutase family protein [K04565; EC 1.15.1.1]
